Glycolysis / Gluconeogenesis in Clostridium argentinense 89G
Subsystem of EMBL GEMs Clostridium argentinense 89G, a genome-scale metabolic model of Clostridium argentinense 89G. It holds 17 reactions and 24 genes.
The model file names no subsystems; reactions are grouped by the subsystem or pathway that their identifiers have in BiGG, VMH, KEGG or MetaCyc, so a group may be only a fragment of its pathway.

1. Alcohol dehydrogenase (ethanol, NADP), EC 1.1.1.1, 1.1.1.184, 1.1.1.2
   Ethanol + NADP+ <-> Acetaldehyde + H+ + NADPH  (cytosol)
   Genes: WP_039633513.1 or WP_039636750.1

2. Enolase, EC 4.2.1.11
   D-Glycerate 2-phosphate <-> H2O + Phosphoenolpyruvate  (cytosol)
   Genes: WP_039634096.1

3. Pyruvate kinase, EC 2.7.1.40
   ADP + H+ + Phosphoenolpyruvate -> ATP + Pyruvate  (cytosol)
   Genes: WP_039630812.1

4. L-lactate dehydrogenase, EC 1.1.1.27
   L-Lactate + NAD+ <-> H+ + NADH + Pyruvate  (cytosol)
   Genes: WP_039636948.1

5. Glycine-cleavage complex, EC 1.8.1.4
   NAD+ + Dihydrolipolprotein -> H+ + NADH + Lipoylprotein  (cytosol)
   Genes: WP_039631386.1 and WP_039631388.1 and WP_039631391.1 and WP_039631710.1

6. Hexokinase (D-glucose:ATP), EC 2.7.1.2
   ATP + D-Glucose -> ADP + D-Glucose 6-phosphate + H+  (cytosol)
   Genes: WP_080618967.1

7. Glucose-6-phosphate isomerase, EC 5.3.1.9
   D-Glucose 6-phosphate <-> D-Fructose 6-phosphate  (cytosol)
   Genes: WP_039632878.1

8. Phosphofructokinase, EC 2.7.1.11
   ATP + D-Fructose 6-phosphate -> ADP + D-Fructose 1,6-bisphosphate + H+  (cytosol)
   Genes: WP_039630358.1 or WP_039630810.1

9. Fructose-bisphosphate aldolase, EC 4.1.2.13
   D-Fructose 1,6-bisphosphate <-> Dihydroxyacetone phosphate + Glyceraldehyde 3-phosphate  (cytosol)
   Genes: WP_039633994.1

10. Triose-phosphate isomerase, EC 5.3.1.1
   Dihydroxyacetone phosphate <-> Glyceraldehyde 3-phosphate  (cytosol)
   Genes: WP_039634092.1

11. Glyceraldehyde-3-phosphate dehydrogenase, EC 1.2.1.59
   Glyceraldehyde 3-phosphate + NAD+ + Phosphate <-> 3-Phospho-D-glyceroyl phosphate + H+ + NADH  (cytosol)
   Genes: WP_039629836.1 or WP_039634088.1

12. Phosphoglycerate kinase, EC 2.7.2.3
   3-Phospho-D-glycerate + ATP <-> 3-Phospho-D-glyceroyl phosphate + ADP  (cytosol)
   Genes: WP_039634090.1

13. Fructose-bisphosphatase, EC 3.1.3.11
   D-Fructose 1,6-bisphosphate + H2O -> D-Fructose 6-phosphate + Phosphate  (cytosol)
   Genes: WP_039635473.1

14. Phosphoglycerate mutase, EC 5.4.2.12
   D-Glycerate 2-phosphate <-> 3-Phospho-D-glycerate  (cytosol)
   Genes: WP_039630610.1 or WP_039633700.1 or WP_039634094.1

15. Glycogen phosphorylase
   Glycogen + Phosphate -> D-Glucose 1-phosphate  (cytosol)

16. Glucose-1-phosphate adenylyltransferase, EC 2.7.7.27
   ATP + D-Glucose 1-phosphate + H+ -> ADPglucose + Diphosphate  (cytosol)
   Genes: WP_039636201.1

17. Glycogen synthase (ADPGlc), EC 2.4.1.21
   ADPglucose -> ADP + Glycogen + H+  (cytosol)
   Genes: WP_039631208.1

Genes: WP_039633513.1, WP_039636750.1, WP_039634096.1, WP_039633994.1, WP_039635473.1, WP_039629836.1, WP_039634088.1, WP_039631386.1, WP_039631388.1, WP_039631391.1, WP_039631710.1, WP_039631208.1, WP_039636201.1, WP_080618967.1, WP_039636948.1, WP_039630358.1, WP_039630810.1, WP_039632878.1, WP_039634090.1, WP_039630610.1, WP_039633700.1, WP_039634094.1, WP_039630812.1, WP_039634092.1